Organism: Athelia psychrophila. Proteins placed by automatic annotation (unreviewed entries).

Member: glycogen(starch) synthase (EC 2.4.1.11). Genes: FIBSPDRAFT_872289 (A0A165ZMW4)
  [(1->4)-alpha-D-glucosyl](n) + UDP-alpha-D-glucose = [(1->4)-alpha-D-glucosyl](n+1) + UDP + H(+) [RHEA:18549]
Other members. Genes: FIBSPDRAFT_1052796 (A0A165WLX6), FIBSPDRAFT_789946 (A0A166IVI5)

Pathway: glycogen biosynthesis (glycan biosynthesis) in Athelia psychrophila.
